A KEGG organism pathway
Organism: Geomonas paludis (Prokaryotes > Bacteria > Thermodesulfobacteriota > Geomonas)
The steps and any description are KEGG's general ones. This genome's genes are matched to them by orthology.

Reaction sequence 1:
(1) alpha-D-Galactose => alpha-D-Galactose 1-phosphate. ATP + alpha-D-Galactose <=> ADP + alpha-D-Galactose 1-phosphate (R01092, EC 2.7.1.6). Catalysed by galactokinase: galK (M1B72_00400).
(2) alpha-D-Galactose 1-phosphate <=> UDP-alpha-D-galactose. UDP-glucose + alpha-D-Galactose 1-phosphate <=> D-Glucose 1-phosphate + UDP-alpha-D-galactose (R00955, EC 2.7.7.12). Catalysed by UDPglucose--hexose-1-phosphate uridylyltransferase: galT (M1B72_00410).

Reaction sequence 2:
(1) UDP-glucose <=> UDP-alpha-D-galactose (R00291, EC 5.1.3.2). Catalysed by UDP-glucose 4-epimerase: galE (M1B72_16255).
(2) UDP-alpha-D-galactose <=> UDP-alpha-D-galactofuranose (R00505, EC 5.4.99.9). Catalysed by UDP-galactopyranose mutase: glf (M1B72_00420).

Further reactions:
  D-Tagatose 6-phosphate <=> D-Tagatose 1,6-bisphosphate. D-Tagatose 6-phosphate + ATP <=> D-Tagatose 1,6-bisphosphate + ADP (R03236, EC 2.7.1.11). Catalysed by 6-phosphofructokinase 1: pfkA (M1B72_12280); ATP-dependent phosphofructokinase / diphosphate-dependent phosphofructokinase: M1B72_14290, M1B72_15265.
  D-Tagatose 6-phosphate <=> D-Tagatose 1,6-bisphosphate. CTP + D-Tagatose 6-phosphate <=> CDP + D-Tagatose 1,6-bisphosphate (R03237, EC 2.7.1.11). Catalysed by 6-phosphofructokinase 1: pfkA.
  D-Tagatose 6-phosphate <=> D-Tagatose 1,6-bisphosphate. UTP + D-Tagatose 6-phosphate <=> UDP + D-Tagatose 1,6-bisphosphate (R03238, EC 2.7.1.11). Catalysed by 6-phosphofructokinase 1: pfkA.
  D-Tagatose 6-phosphate <=> D-Tagatose 1,6-bisphosphate. ITP + D-Tagatose 6-phosphate <=> IDP + D-Tagatose 1,6-bisphosphate (R03239, EC 2.7.1.11). Catalysed by 6-phosphofructokinase 1: pfkA.
  alpha-D-Glucose <=> alpha-D-Glucose 6-phosphate. ATP + alpha-D-Glucose <=> ADP + alpha-D-Glucose 6-phosphate (R01786, EC 2.7.1.2). Catalysed by glucokinase: glk (M1B72_11855); glucokinase: M1B72_06335.
  D-Glucose 1-phosphate <=> UDP-glucose. UTP + D-Glucose 1-phosphate <=> Diphosphate + UDP-glucose (R00289, EC 2.7.7.9). Catalysed by UTP--glucose-1-phosphate uridylyltransferase: galU (M1B72_07390).

This pathway is Galactose metabolism - Geomonas paludis.
KEGG pathway gpl00052
Class: Metabolism > Carbohydrate metabolism

Modules complete in this genome:
  UDP-Gal biosynthesis, Gal => UDP-Gal (M00554)
  UDP-Galf biosynthesis, UDP-Glc => UDP-Galf (M01004)
